Organism: Zea mays NC358
Source: MaizeGDB_E2P2_NC358 E2P2 pathway table (computationally predicted pathway/genome database)

Reactions in order:
1. chorismate + L-glutamine => 4-amino-4-deoxychorismate + L-glutamate (EC 2.6.1.85)
   enzyme: aminodeoxychorismate synthase, encoded by Zm00037ab277140
2. 4-amino-4-deoxychorismate => H+ + 4-aminobenzoate + pyruvate (EC 4.1.3.38)
   enzyme: aminodeoxychorismate lyase, encoded by Zm00037ab118850, Zm00037ab196840, Zm00037ab240330

Genes (4): Zm00037ab277140, Zm00037ab118850, Zm00037ab196840, Zm00037ab240330

This is the pathway 4-aminobenzoate biosynthesis

Identifier: PWY-6543
Synonyms: pABA biosynthesis I; plastidial PABA biosynthesis; PABA biosynthesis in plastids; p-aminobenzoate biosynthesis I
Pathway class: 4-Aminobenzoate Biosynthesis
Linked pathways: 4-aminobenzoate -> tetrahydrofolate biosynthesis
Evidence in the reference record: experimental

Summary (from the reference record of this pathway):
4-Aminobenzoate is an important metabolic intermediate, leading to the biosynthesis of various products such as folates, ubiquinone (in eukaryotes), and various bacterial antibiotics (e.g.. candicidin). 4-Aminobenzoate is produced from chorismate in two steps. In the first step EC 2.6.1.85, aminodeoxychorismate synthase, synthesizes 4-amino-4-deoxychorismate from chorismate and L-glutamine. The enzyme is composed from two subunit, PabA and PabB (in some organisms they are fused together into a bifunctional protein). PabA functions as a glutaminase, but only when in complex with PabB. PabB is an aminodeoxychorismate synthase that utilizes chorismate, and the nacent ammonia derived from glutamine hydrolysis by PabA, as substrates. In the absence of PabA, PabB can utilize added ammonia (at a reduced rate) to aminate chorismate and produce 4-amino-4-deoxychorismate [PMID 1637823, 2251281]. In the second step EC 4.1.3.38, aminodeoxychorismate lyase (PabC), forms the final product. The reaction involves the elimination of pyruvate from 4-amino-4-deoxychorismate with concomitant aromatization of the cyclohexadiene ring. The enzyme is classified as an α,β-lyase of the fold-type IV family, and requires pyridoxal 5'-phosphate for activity [PMID 11011151].
